Organism: Thalassorhabdomicrobium marinisediminis. Proteins placed by automatic annotation (unreviewed entries).

Member: long-chain-acyl-CoA dehydrogenase (EC 1.3.8.8); medium-chain acyl-CoA dehydrogenase (EC 1.3.8.7). Genes: fadE (DC363_14870, A0A2T7FTM5)
  a long-chain 2,3-saturated fatty acyl-CoA + oxidized [electron-transfer flavoprotein] + H(+) = a long-chain (2E)-enoyl-CoA + reduced [electron-transfer flavoprotein] [RHEA:17721]
  a medium-chain 2,3-saturated fatty acyl-CoA + oxidized [electron-transfer flavoprotein] + H(+) = a medium-chain (2E)-enoyl-CoA + reduced [electron-transfer flavoprotein] [RHEA:14477]
Member: 3-hydroxyacyl-CoA dehydrogenase (EC 1.1.1.35). Genes: DC363_14880 (A0A2T7FTQ4), DC363_09040 (A0A2T7FWW3)
  a (3S)-3-hydroxyacyl-CoA + NAD(+) = a 3-oxoacyl-CoA + NADH + H(+) [RHEA:22432]

Pathway: fatty acid beta-oxidation (lipid metabolism) in Thalassorhabdomicrobium marinisediminis.
